Sulfur metabolism in Sciscionella marina DSM 45152
Subsystem of EMBL GEMs Sciscionella marina DSM 45152, a genome-scale metabolic model of Sciscionella marina DSM 45152. It holds 5 reactions and 4 genes.
The model file names no subsystems; reactions are grouped by the subsystem or pathway that their identifiers have in BiGG, VMH, KEGG or MetaCyc, so a group may be only a fragment of its pathway.

1. FMNH2 dependent monooxygenase
   Reduced FMN + O2 + Taurine => Aminoacetaldehyde + FMN + H+ + H2O + Sulfite  (cytosol)
   Genes: WP_020499551.1

2. Aminoacetaldehyde oxidation
   Aminoacetaldehyde + H2O + NAD+ => Glycine + 2 H+ + NADH  (cytosol)
   Genes: WP_020494563.1

3. Sulfite reductase (NADPH2), EC 1.8.1.2
   5 H+ + 3 NADPH + Sulfite => 3 H2O + Hydrogen sulfide + 3 NADP+  (cytosol)

4. MSHAMID
   H2O + Bimane conjugated mycothiol (mtb) => 1D-myo-inositol 2-deoxy-D-glucopyranoside + Acetyl-cystine-bimane  (cytosol)
   Genes: WP_020499301.1

5. Mycothiol synthase
   Acetyl-CoA + Cys-1D-myo-inositol 2-deoxy-D-glucopyranoside => CoA + Mycothiol (reduced)  (cytosol)
   Genes: WP_040589459.1